A pathway in Danio rerio.

Interactions:
- (IL1A, il1fma) leads to (CABZ01068246.1, zmp:0000000936)
- (CABZ01068246.1, zmp:0000000936) leads to CABZ01068246.1:zmp:0000000936:IL1A:il1fma complex
- CABZ01068246.1:zmp:0000000936:IL1A:il1fma complex -- (IRAK2, irak3, tollip, irak1 {P}, myd88)
- (IRAK2, irak3, tollip, irak1 {P}, myd88) leads to ecsit
- ecsit leads to map3k1
- map3k1 leads to chuk
- chuk leads to (nfkb1, NFKBIA, ikbkb, rela)
- (nfkb1, NFKBIA, ikbkb, rela) leads to ikbkb {P}
- (nfkb1, NFKBIA, ikbkb, rela) leads to (rela, nfkb1, NFKBIA)
- map3k1 leads to MAP2K3
- traf6 leads to tab1
- tab1 leads to map3k14a
- map3k14a leads to chuk
- map3k7 leads to (MAP2K3, map2k6)
- (MAP2K3, map2k6) leads to mapk8a
- (MAP2K3, map2k6) leads to mapk14b
- mapk8a leads to jun
- jun leads to jun {P} [nucleus]
- mapk14b leads to jun
- DNA [nucleus] leads to (ifnphi3, IL6, tgfb2, tgfb3, tnfb, tgfb1a)

Genes and proteins (27): ifnphi3, il6, irak3, nfkb1, rela, tgfb2, tgfb3, tnfb, tollip, traf6, map3k1, ikbkb, irak1, mapk8a, map3k7, map3k14a, myd88, tgfb1a, il1fma, jun, mapk14b, chuk, ecsit, map2k6, tab1, CABZ01068246.1, zmp:0000000936

Pathway name: Signal transduction through IL1R
Danio rerio pathway, WikiPathways WP4496
This pathway was inferred from Homo sapiens pathway WP4496.gpml (WP4496_r134761) with a 83.0% conversion rate.
Classified as: immune response pathway; signaling pathway

Signal transduction through IL1R.
Pathway based on Biocarta pathway (M12095).
https://cgap.nci.nih.gov/Pathways/BioCarta/h_il1rPathway

IL-1 signals primarily through the IL-1 receptor type 1 (IL-1R1). Through expression of cytokines such as TNF, TGF-beta and interferons, IL-1 holds a range of inflammatory activities that include induction of fever, expression of vascular adhesion molecules and roles in arthritis and septic shock. IL-1 binds to the respective IL-1 receptor however, it requires the IL-1 receptor accessory protein (IL-1RAP) to transduce a signal. Two kinases (IRAK-1 and IRAK-2) get activated through IL-1 binding to its receptor. Via these kinases a cascade gets activated which includes TRAF6, NF-kB activation and c-JUN activation. The IL-1 signaling cascade represents a highly conserved response to pathogens.

References:
- Cargnello M et al. (2011) Activation and function of the MAPKs and their substrates, the MAPK-activated protein kinases. Microbiol Mol Biol Rev. PMID 21372320
- O'Neill LA et al. (1998) Signal transduction pathways activated by the IL-1 receptor family: ancient signaling machinery in mammals, insects, and plants. J Leukoc Biol. PMID 9620655